# Lipoic acid metabolism - Pseudoalteromonas carrageenovora
KEGG pathway pcar00785
Organism: Pseudoalteromonas carrageenovora (Prokaryotes > Bacteria > other Gammaproteobacteria > Pseudoalteromonas)
Derived from the reference map by orthology, which does not show that the pathway is active here.
Class: Metabolism > Metabolism of cofactors and vitamins

[Pyruvate oxidation, pyruvate => acetyl-CoA (module M00307, complete in this genome)]
(1) Pyruvate + Thiamin diphosphate => 2-(alpha-Hydroxyethyl)thiamine diphosphate. Pyruvate + Thiamin diphosphate <=> 2-(alpha-Hydroxyethyl)thiamine diphosphate + CO2 (R00014, EC 1.2.4.1). Catalysed by pyruvate dehydrogenase E1 component: PC2016_2787.
(2) 2-(alpha-Hydroxyethyl)thiamine diphosphate + Enzyme N6-(lipoyl)lysine <=> [Dihydrolipoyllysine-residue acetyltransferase] S-acetyldihydrolipoyllysine + Thiamin diphosphate (R03270, EC 1.2.4.1). Catalysed by pyruvate dehydrogenase E1 component: PC2016_2787.
(3) [Dihydrolipoyllysine-residue acetyltransferase] S-acetyldihydrolipoyllysine => Acetyl-CoA + Enzyme N6-(dihydrolipoyl)lysine. Acetyl-CoA + Enzyme N6-(dihydrolipoyl)lysine <=> CoA + [Dihydrolipoyllysine-residue acetyltransferase] S-acetyldihydrolipoyllysine (R02569, EC 2.3.1.12). Catalysed by pyruvate dehydrogenase E2 component (dihydrolipoyllysine-residue acetyltransferase): PC2016_2786.
- Alternative to steps 1-3: Pyruvate => Acetyl-CoA. Pyruvate + CoA + NAD+ <=> Acetyl-CoA + CO2 + NADH + H+ (R00209, EC 1.2.1.104). Catalysed by pyruvate dehydrogenase E1 component: PC2016_2787; dihydrolipoyl dehydrogenase: PC2016_2392, PC2016_2785; pyruvate dehydrogenase E2 component (dihydrolipoyllysine-residue acetyltransferase): PC2016_2786.
(4) Enzyme N6-(dihydrolipoyl)lysine <=> Enzyme N6-(lipoyl)lysine. Enzyme N6-(dihydrolipoyl)lysine + NAD+ <=> Enzyme N6-(lipoyl)lysine + NADH + H+ (R07618, EC 1.8.1.4). Catalysed by dihydrolipoyl dehydrogenase: PC2016_2392, PC2016_2785.

[Lipoic acid biosynthesis, plants and bacteria, octanoyl-ACP => dihydrolipoyl-E2/H (module M00881, complete in this genome)]
(1) Octanoyl-[acp] => [Lipoyl-carrier protein E2]-N6-octanoyl-L-lysine. Octanoyl-[acp] + Lipoyl-carrier protein E2 <=> [Lipoyl-carrier protein E2]-N6-octanoyl-L-lysine + Acyl-carrier protein (R12427, EC 2.3.1.181). Catalysed by lipoyl(octanoyl) transferase: PC2016_1039.
(2) [Lipoyl-carrier protein E2]-N6-octanoyl-L-lysine => Enzyme N6-(dihydrolipoyl)lysine. [Lipoyl-carrier protein E2]-N6-octanoyl-L-lysine + [Fe-S] cluster scaffold protein carrying a [4Fe-4S]2+ cluster + 2 S-Adenosyl-L-methionine + 2 Reduced [2Fe-2S] ferredoxin + 8 H+ <=> Enzyme N6-(dihydrolipoyl)lysine + [Fe-S] cluster scaffold protein + 2 Hydrogen sulfide + 4 Fe2+ + 2 L-Methionine + 2 5'-Deoxyadenosine + 2 Oxidized [2Fe-2S] ferredoxin (R12423, EC 2.8.1.8). Catalysed by lipoyl synthase: PC2016_1038.
(3) From the substrate of step 1: Octanoyl-[acp] => [Glycine cleavage system H]-N6-octanoyl-L-lysine. Octanoyl-[acp] + Glycine cleavage system H <=> [Glycine cleavage system H]-N6-octanoyl-L-lysine + Acyl-carrier protein (R12428, EC 2.3.1.181). Catalysed by lipoyl(octanoyl) transferase: PC2016_1039.
(4) [Glycine cleavage system H]-N6-octanoyl-L-lysine => Dihydrolipoylprotein. [Glycine cleavage system H]-N6-octanoyl-L-lysine + [Fe-S] cluster scaffold protein carrying a [4Fe-4S]2+ cluster + 2 S-Adenosyl-L-methionine + 2 Reduced [2Fe-2S] ferredoxin + 8 H+ <=> Dihydrolipoylprotein + [Fe-S] cluster scaffold protein + 2 Hydrogen sulfide + 4 Fe2+ + 2 L-Methionine + 2 5'-Deoxyadenosine + 2 Oxidized [2Fe-2S] ferredoxin (R12424, EC 2.8.1.8). Catalysed by lipoyl synthase: PC2016_1038.

[Glycine cleavage system (module M00621, complete in this genome)]
(1) Glycine + Lipoylprotein <=> [Protein]-S8-aminomethyldihydrolipoyllysine + CO2 (R03425, EC 1.4.4.2). Catalysed by glycine cleavage system P protein (glycine dehydrogenase): PC2016_0620.
(2) [Protein]-S8-aminomethyldihydrolipoyllysine + Tetrahydrofolate <=> Dihydrolipoylprotein + 5,10-Methylenetetrahydrofolate + Ammonia (R04125, EC 2.1.2.10). Catalysed by glycine cleavage system T protein (aminomethyltransferase): PC2016_0618.
(3) Dihydrolipoylprotein <=> Lipoylprotein. Dihydrolipoylprotein + NAD+ <=> Lipoylprotein + NADH + H+ (R03815, EC 1.8.1.4). Catalysed by dihydrolipoyl dehydrogenase: PC2016_2392, PC2016_2785.
(4) From the substrate of step 2: Glycine + Tetrahydrofolate => Ammonia + 5,10-Methylenetetrahydrofolate. Glycine + Tetrahydrofolate + NAD+ <=> 5,10-Methylenetetrahydrofolate + Ammonia + CO2 + NADH + H+ (R01221, EC 1.4.1.27). Catalysed by glycine cleavage system P protein (glycine dehydrogenase): PC2016_0620; dihydrolipoyl dehydrogenase: PC2016_2392, PC2016_2785; glycine cleavage system T protein (aminomethyltransferase): PC2016_0618; glycine cleavage system H protein: PC2016_0619.

[Further reactions]
- Links Enzyme N6-(dihydrolipoyl)lysine + 2-Methylpropanoyl-CoA and [Dihydrolipoyllysine-residue (2-methylpropanoyl)transferase] S-(2-methylpropanoyl)dihydrolipoyllysine. 2-Methylpropanoyl-CoA + Enzyme N6-(dihydrolipoyl)lysine <=> CoA + [Dihydrolipoyllysine-residue (2-methylpropanoyl)transferase] S-(2-methylpropanoyl)dihydrolipoyllysine (R02662, EC 2.3.1.168). Catalysed by 2-oxoisovalerate dehydrogenase E2 component (dihydrolipoyl transacylase): PC2016_1703.
- Links Enzyme N6-(dihydrolipoyl)lysine + (S)-2-Methylbutanoyl-CoA and [Dihydrolipoyllysine-residue (2-methylpropanoyl)transferase] S-(2-methylbutanoyl)dihydrolipoyllysine. (S)-2-Methylbutanoyl-CoA + Enzyme N6-(dihydrolipoyl)lysine <=> CoA + [Dihydrolipoyllysine-residue (2-methylpropanoyl)transferase] S-(2-methylbutanoyl)dihydrolipoyllysine (R03174, EC 2.3.1.168). Catalysed by 2-oxoisovalerate dehydrogenase E2 component (dihydrolipoyl transacylase): PC2016_1703.
- Links Enzyme N6-(dihydrolipoyl)lysine + 3-Methylbutanoyl-CoA and [Dihydrolipoyllysine-residue (2-methylpropanoyl)transferase] S-(3-methylbutanoyl)dihydrolipoyllysine. 3-Methylbutanoyl-CoA + Enzyme N6-(dihydrolipoyl)lysine <=> CoA + [Dihydrolipoyllysine-residue (2-methylpropanoyl)transferase] S-(3-methylbutanoyl)dihydrolipoyllysine (R04097, EC 2.3.1.168). Catalysed by 2-oxoisovalerate dehydrogenase E2 component (dihydrolipoyl transacylase): PC2016_1703.
- 2-Oxoglutarate + Thiamin diphosphate => 3-Carboxy-1-hydroxypropyl-ThPP. 2-Oxoglutarate + Thiamin diphosphate <=> 3-Carboxy-1-hydroxypropyl-ThPP + CO2 (R00621, EC 1.2.4.2). Catalysed by 2-oxoglutarate dehydrogenase E1 component: PC2016_1720.
- 3-Carboxy-1-hydroxypropyl-ThPP + Enzyme N6-(lipoyl)lysine <=> [Dihydrolipoyllysine-residue succinyltransferase] S-succinyldihydrolipoyllysine + Thiamin diphosphate (R03316, EC 1.2.4.2). Catalysed by 2-oxoglutarate dehydrogenase E1 component: PC2016_1720.
- Links Thiamin diphosphate + 3-Methyl-2-oxobutanoic acid and 2-Methyl-1-hydroxypropyl-ThPP. 3-Methyl-2-oxobutanoic acid + Thiamin diphosphate <=> 2-Methyl-1-hydroxypropyl-ThPP + CO2 (R07599, EC 1.2.4.4). Catalysed by 2-oxoisovalerate dehydrogenase E1 component subunit alpha: PC2016_1705; 2-oxoisovalerate dehydrogenase E1 component subunit beta: PC2016_1704.
- Links 2-Methyl-1-hydroxypropyl-ThPP + Enzyme N6-(lipoyl)lysine and Thiamin diphosphate + [Dihydrolipoyllysine-residue (2-methylpropanoyl)transferase] S-(2-methylpropanoyl)dihydrolipoyllysine. 2-Methyl-1-hydroxypropyl-ThPP + Enzyme N6-(lipoyl)lysine <=> [Dihydrolipoyllysine-residue (2-methylpropanoyl)transferase] S-(2-methylpropanoyl)dihydrolipoyllysine + Thiamin diphosphate (R07600, EC 1.2.4.4). Catalysed by 2-oxoisovalerate dehydrogenase E1 component subunit alpha: PC2016_1705; 2-oxoisovalerate dehydrogenase E1 component subunit beta: PC2016_1704.
- Links Thiamin diphosphate + 4-Methyl-2-oxopentanoate and 3-Methyl-1-hydroxybutyl-ThPP. 4-Methyl-2-oxopentanoate + Thiamin diphosphate <=> 3-Methyl-1-hydroxybutyl-ThPP + CO2 (R07601, EC 1.2.4.4). Catalysed by 2-oxoisovalerate dehydrogenase E1 component subunit alpha: PC2016_1705; 2-oxoisovalerate dehydrogenase E1 component subunit beta: PC2016_1704.
- Links 3-Methyl-1-hydroxybutyl-ThPP + Enzyme N6-(lipoyl)lysine and Thiamin diphosphate + [Dihydrolipoyllysine-residue (2-methylpropanoyl)transferase] S-(3-methylbutanoyl)dihydrolipoyllysine. 3-Methyl-1-hydroxybutyl-ThPP + Enzyme N6-(lipoyl)lysine <=> [Dihydrolipoyllysine-residue (2-methylpropanoyl)transferase] S-(3-methylbutanoyl)dihydrolipoyllysine + Thiamin diphosphate (R07602, EC 1.2.4.4). Catalysed by 2-oxoisovalerate dehydrogenase E1 component subunit alpha: PC2016_1705; 2-oxoisovalerate dehydrogenase E1 component subunit beta: PC2016_1704.
- Links Thiamin diphosphate + (S)-3-Methyl-2-oxopentanoic acid and 2-Methyl-1-hydroxybutyl-ThPP. (S)-3-Methyl-2-oxopentanoic acid + Thiamin diphosphate <=> 2-Methyl-1-hydroxybutyl-ThPP + CO2 (R07603, EC 1.2.4.4). Catalysed by 2-oxoisovalerate dehydrogenase E1 component subunit alpha: PC2016_1705; 2-oxoisovalerate dehydrogenase E1 component subunit beta: PC2016_1704.
- Links 2-Methyl-1-hydroxybutyl-ThPP + Enzyme N6-(lipoyl)lysine and Thiamin diphosphate + [Dihydrolipoyllysine-residue (2-methylpropanoyl)transferase] S-(2-methylbutanoyl)dihydrolipoyllysine. 2-Methyl-1-hydroxybutyl-ThPP + Enzyme N6-(lipoyl)lysine <=> [Dihydrolipoyllysine-residue (2-methylpropanoyl)transferase] S-(2-methylbutanoyl)dihydrolipoyllysine + Thiamin diphosphate (R07604, EC 1.2.4.4). Catalysed by 2-oxoisovalerate dehydrogenase E1 component subunit alpha: PC2016_1705; 2-oxoisovalerate dehydrogenase E1 component subunit beta: PC2016_1704.
- [Dihydrolipoyllysine-residue succinyltransferase] S-glutaryldihydrolipoyllysine => Enzyme N6-(dihydrolipoyl)lysine + Glutaryl-CoA. Glutaryl-CoA + Enzyme N6-(dihydrolipoyl)lysine <=> CoA + [Dihydrolipoyllysine-residue succinyltransferase] S-glutaryldihydrolipoyllysine (R02571, EC 2.3.1.61). Catalysed by 2-oxoglutarate dehydrogenase E2 component (dihydrolipoamide succinyltransferase): PC2016_1719.
- [Dihydrolipoyllysine-residue succinyltransferase] S-succinyldihydrolipoyllysine => Succinyl-CoA + Enzyme N6-(dihydrolipoyl)lysine. Succinyl-CoA + Enzyme N6-(dihydrolipoyl)lysine <=> CoA + [Dihydrolipoyllysine-residue succinyltransferase] S-succinyldihydrolipoyllysine (R02570, EC 2.3.1.61). Catalysed by 2-oxoglutarate dehydrogenase E2 component (dihydrolipoamide succinyltransferase): PC2016_1719.

[Modules complete in this genome]
- Glycine cleavage system (M00621)
- Pyruvate oxidation, pyruvate => acetyl-CoA (M00307)
- Lipoic acid biosynthesis, plants and bacteria, octanoyl-ACP => dihydrolipoyl-E2/H (M00881)
